Organism: Mus musculus (translated from human by orthology)
Evidence: text mining, prediction, high-throughput screens or automatic expansion of pathway diagrams; not curated as such by hand

Text-mined or predicted regulation:
Transcription factors without a cited paper, each regulates transcription of [this gene product]: Cebpa, Ctcf, E2f1, Fos, Hnf4a, Spi1, Stat1, Tal1, Tfap2c [PAZAR, DoRothEA confidence D]; Eomes, Foxo1, Hmgn3, Hoxb13, Nfic, Otx2, Sox2, Tead4, Twist1 [ReMap, DoRothEA confidence D]; Foxa1 [HOCOMOCO, JASPAR, PAZAR, ReMap, DoRothEA confidence B]; Gata3 [HOCOMOCO, PAZAR, ReMap, DoRothEA confidence B]; Nr3c1 [JASPAR, ReMap, DoRothEA confidence C]; Runx2 [HOCOMOCO, ReMap, DoRothEA confidence C]; Tcf7l2 [ARACNe-GTEx, ReMap, DoRothEA confidence C]

Target: Gulp1
Identifier: Q8K2A1
Protein name: PTB domain-containing engulfment adapter protein 1